Organism: Trabulsiella guamensis ATCC 49490. Proteins placed by automatic annotation (unreviewed entries).

Sub-pathway: L-cysteine from L-serine
Step 1 of 2: serine O-acetyltransferase (EC 2.3.1.30). Genes: cysE (GTGU_03904, A0A084ZRC4)
  L-serine + acetyl-CoA = O-acetyl-L-serine + CoA [RHEA:24560]
Step 2 of 2: cysteine synthase (EC 2.5.1.47). Genes: cysK (GTGU_02312, A0A085A8L9), cysM (GTGU_02317, A0A085A8M4)
  O-acetyl-L-serine + hydrogen sulfide = L-cysteine + acetate [RHEA:14829]

Pathway: L-cysteine biosynthesis (amino-acid biosynthesis) in Trabulsiella guamensis ATCC 49490.
